UDP-alpha-D-xylose biosynthesis in Sphaeroforma arctica JP610

Class: Nucleotide-sugar biosynthesis. Proteins placed by automatic annotation (unreviewed entries).

Sub-pathway: UDP-alpha-D-xylose from UDP-alpha-D-glucuronate
Step 1 of 1: UDP-glucuronate decarboxylase (EC 4.1.1.35). Genes: SARC_06576 (A0A0L0FW98)
  UDP-alpha-D-glucuronate + H(+) = UDP-alpha-D-xylose + CO2 [RHEA:23916]

Not placed at a step:
Other members. Genes: SARC_16633 (A0A0L0F2J9)
